Chromatin organisation > DNA methylation > cytosine methylation reader activities
Triticum dicoccoides, MapMan bin assignment (PLAZA 5.0)

Identifier: 12.5.4
Parent bin: Chromatin organisation > DNA methylation
Child terms with annotated genes: Chromatin organisation > DNA methylation > cytosine methylation reader activities > methylation reader (MBD1-4/12) (11); Chromatin organisation > DNA methylation > cytosine methylation reader activities > methylation reader (MBD10-11) (3)

Chromatin organisation > DNA methylation > cytosine methylation reader activities > methylation reader (MBD1-4/12) (11):
TRIDC7BG022020, TRIDC7BG050800, TRIDC1BG043260, LOC119310898, TRIDC1AG037850, LOC119278786, TRIDC7BG021990, LOC119343125, TRIDC7AG032360, LOC119331964, TRIDC5AG041160

Chromatin organisation > DNA methylation > cytosine methylation reader activities > methylation reader (MBD10-11) (3):
LOC119298890, LOC119307175, TRIDC5BG058360
